Organism: Microvirga makkahensis. Proteins placed by automatic annotation (unreviewed entries).

Sub-pathway: L-glutamate from L-proline
Step 2 of 2: L-glutamate gamma-semialdehyde dehydrogenase (EC 1.2.1.88); proline dehydrogenase (EC 1.5.5.2). Genes: putA (GR328_07100, A0A7X3SNA8)
  L-glutamate 5-semialdehyde + NAD(+) + H2O = L-glutamate + NADH + 2 H(+) [RHEA:30235]
  L-proline + a quinone = (S)-1-pyrroline-5-carboxylate + a quinol + H(+) [RHEA:23784]

Pathway: L-proline degradation into L-glutamate (amino-acid degradation) in Microvirga makkahensis.
